EMBL GEMs Campylobacter helveticus ATCC 51209: Respiratory chain
Organism: Campylobacter helveticus ATCC 51209
3 reactions and 4 genes.
The model file names no subsystems; reactions are grouped by the subsystem or pathway that their identifiers have in BiGG, VMH, KEGG or MetaCyc, so a group may be only a fragment of its pathway.

- Nicotinamide adenine dinucleotide phosphate + Reduced ferredoxin <-> H+ + Nicotinamide adenine dinucleotide phosphate - reduced + Oxidized ferredoxin in the cytosol. FRDO (EC 1.18.1.2), no gene assigned.
- 2 H+ [cytosol] + 2 Ferricytochrome c-553 [cytosol] + Menaquinol 6 [cytosol] -> 4 H+ [extracellular space] + Menaquinone 6 [cytosol] + 2 Ferrocytochrome c-553 [cytosol]. BC10 new, no gene assigned.
- 2 H+ [cytosol] + H2 [extracellular space] + Menaquinone 6 [cytosol] -> 2 H+ [extracellular space] + Menaquinol 6 [cytosol]. HYDA1, encoded by CHELV3228_RS02545 [WP_082199396_1] and CHELV3228_RS02550 [WP_082199397_1] and cybH [WP_082199398_1] and CHELV3228_RS02560 [WP_082199399_1].

Genes: CHELV3228_RS02545, CHELV3228_RS02550, cybH, CHELV3228_RS02560